Pathway: Amino sugar and nucleotide sugar metabolism - Hyphomicrobium denitrificans ATCC 51888
KEGG pathway hdn00520
Organism: Hyphomicrobium denitrificans ATCC 51888 (Prokaryotes > Bacteria > Alphaproteobacteria > Hyphomicrobium)
Genes are placed on KEGG's reference pathway by orthology. The organism may not use every step.
Class: Metabolism > Glycan biosynthesis and metabolism

## UDP-MurNAc biosynthesis, Fru-6P => UDP-MurNAc (module M00995, complete in this genome)
1. D-Fructose 6-phosphate => D-Glucosamine 6-phosphate. L-Glutamine + D-Fructose 6-phosphate <=> L-Glutamate + D-Glucosamine 6-phosphate (R00768, EC 2.6.1.16). Catalysed by glutamine---fructose-6-phosphate transaminase (isomerizing): Hden_1649.
2. D-Glucosamine 6-phosphate <=> alpha-D-Glucosamine 1-phosphate. alpha-D-Glucosamine 1-phosphate <=> D-Glucosamine 6-phosphate (R02060, EC 5.4.2.10). Catalysed by phosphoglucosamine mutase: Hden_2410.
3. alpha-D-Glucosamine 1-phosphate => N-Acetyl-alpha-D-glucosamine 1-phosphate. Acetyl-CoA + alpha-D-Glucosamine 1-phosphate <=> CoA + N-Acetyl-alpha-D-glucosamine 1-phosphate (R05332, EC 2.3.1.157). Catalysed by bifunctional UDP-N-acetylglucosamine pyrophosphorylase / glucosamine-1-phosphate N-acetyltransferase: Hden_1648.
4. N-Acetyl-alpha-D-glucosamine 1-phosphate => UDP-N-acetyl-alpha-D-glucosamine. UTP + N-Acetyl-alpha-D-glucosamine 1-phosphate <=> Diphosphate + UDP-N-acetyl-alpha-D-glucosamine (R00416, EC 2.7.7.23). Catalysed by bifunctional UDP-N-acetylglucosamine pyrophosphorylase / glucosamine-1-phosphate N-acetyltransferase: Hden_1648.
5. UDP-N-acetyl-alpha-D-glucosamine => UDP-N-acetyl-3-(1-carboxyvinyl)-D-glucosamine. Phosphoenolpyruvate + UDP-N-acetyl-alpha-D-glucosamine <=> UDP-N-acetyl-3-(1-carboxyvinyl)-D-glucosamine + Orthophosphate (R00660, EC 2.5.1.7). Catalysed by UDP-N-acetylglucosamine 1-carboxyvinyltransferase: Hden_2715.
6. UDP-N-acetyl-3-(1-carboxyvinyl)-D-glucosamine => UDP-N-acetylmuramate. UDP-N-acetylmuramate + NAD+ <=> UDP-N-acetyl-3-(1-carboxyvinyl)-D-glucosamine + NADH + H+ (R03191, EC 1.3.1.98). Catalysed by UDP-N-acetylmuramate dehydrogenase: Hden_0245. Alternatively: UDP-N-acetylmuramate + NADP+ <=> UDP-N-acetyl-3-(1-carboxyvinyl)-D-glucosamine + NADPH + H+ (R03192, EC 1.3.1.98). Catalysed by UDP-N-acetylmuramate dehydrogenase: Hden_0245.

## UDP-Glc biosynthesis, Glc => UDP-Glc (module M00549, complete in this genome)
1. alpha-D-Glucose => alpha-D-Glucose 6-phosphate. Polyphosphate + alpha-D-Glucose <=> Polyphosphate + alpha-D-Glucose 6-phosphate (R02189, EC 2.7.1.63). Catalysed by polyphosphate glucokinase: Hden_1360.
2. alpha-D-Glucose 6-phosphate <=> D-Glucose 1-phosphate. D-Glucose 1-phosphate <=> alpha-D-Glucose 6-phosphate (R00959, EC 5.4.2.2). Catalysed by phosphomannomutase / phosphoglucomutase: Hden_1865.
3. D-Glucose 1-phosphate <=> UDP-glucose. UTP + D-Glucose 1-phosphate <=> Diphosphate + UDP-glucose (R00289, EC 2.7.7.9). Catalysed by UTP--glucose-1-phosphate uridylyltransferase: Hden_2657.

## GDP-Man biosynthesis, Fru-6P => GDP-Man (module M01000, complete in this genome)
1. D-Fructose 6-phosphate <=> D-Mannose 6-phosphate. D-Mannose 6-phosphate <=> D-Fructose 6-phosphate (R00772, EC 5.3.1.8). Catalysed by mannose-1-phosphate guanylyltransferase / mannose-6-phosphate isomerase: Hden_0277.
2. D-Mannose 6-phosphate <=> D-Mannose 1-phosphate (R01818, EC 5.4.2.8). Catalysed by phosphomannomutase / phosphoglucomutase: Hden_1865.
3. D-Mannose 1-phosphate <=> GDP-mannose. GTP + D-Mannose 1-phosphate <=> Diphosphate + GDP-mannose (R00885, EC 2.7.7.13). Catalysed by mannose-1-phosphate guanylyltransferase / mannose-6-phosphate isomerase: Hden_0277.

## UDP-GlcA/GalA biosynthesis, UDP-Glc => UDP-GlcA => UDP-GalA (module M00999, complete in this genome)
1. UDP-glucose => UDP-glucuronate. UDP-glucose + H2O + 2 NAD+ <=> UDP-glucuronate + 2 NADH + 2 H+ (R00286, EC 1.1.1.22). Catalysed by UDPglucose 6-dehydrogenase: Hden_3055.
2. UDP-glucuronate <=> UDP-D-galacturonate (R01385, EC 5.1.3.6). Catalysed by UDP-glucuronate 4-epimerase: Hden_3127.

## UDP-MurNAc biosynthesis, anhMurNAc => UDP-MurNAc (module M00996, partly present)
1. 1,6-Anhydro-N-acetyl-beta-muramate => N-Acetylmuramic acid 6-phosphate. ATP + 1,6-Anhydro-N-acetyl-beta-muramate + H2O <=> ADP + N-Acetylmuramic acid 6-phosphate (R12755, EC 2.7.1.170). Catalysed by anhydro-N-acetylmuramic acid kinase: Hden_2361.
2. N-Acetylmuramic acid 6-phosphate => N-Acetylmuramate. Reaction R11785. No gene is listed for this step.
3. N-Acetylmuramate => N-Acetylmuramic acid alpha-1-phosphate. N-Acetylmuramate + ATP <=> N-Acetylmuramic acid alpha-1-phosphate + ADP (R11024, EC 2.7.1.221). Catalysed by N-acetylmuramate 1-kinase: Hden_2307.
4. N-Acetylmuramic acid alpha-1-phosphate => UDP-N-acetylmuramate. N-Acetylmuramic acid alpha-1-phosphate + UTP <=> UDP-N-acetylmuramate + Diphosphate (R11025, EC 2.7.7.99). Catalysed by N-acetyl-alpha-D-muramate 1-phosphate uridylyltransferase: Hden_2308.

## Further reactions
  UDP-glucose <=> UDP-alpha-D-galactose (R00291, EC 5.1.3.2). Catalysed by UDP-glucose 4-epimerase: Hden_0092.
  N-Acetyl-D-glucosamine => N-Acetyl-alpha-D-glucosamine 1-phosphate. N-Acetyl-D-glucosamine + ATP <=> N-Acetyl-alpha-D-glucosamine 1-phosphate + ADP (R08968, EC 2.7.1.162, 2.7.1.-). Catalysed by N-acetylmuramate 1-kinase: Hden_2307.
  Chitobiose => N-Acetyl-D-glucosamine. Chitobiose + H2O <=> 2 N-Acetyl-D-glucosamine (R00022, EC 3.2.1.52). Catalysed by beta-N-acetylhexosaminidase: Hden_0221, Hden_0518, Hden_2287.
  alpha-D-Glucose 6-phosphate <=> beta-D-Fructose 6-phosphate (R02740, EC 5.3.1.9). Catalysed by glucose-6-phosphate isomerase: Hden_2602.
  alpha-D-Glucose 6-phosphate <=> D-Fructose 6-phosphate (R13199, EC 5.3.1.9). Catalysed by glucose-6-phosphate isomerase: Hden_2602.
  D-Glucose 1-phosphate => dTDP-glucose. dTTP + D-Glucose 1-phosphate <=> Diphosphate + dTDP-glucose (R02328, EC 2.7.7.24). Catalysed by glucose-1-phosphate thymidylyltransferase: Hden_0501.
  D-Mannose => D-Mannose 6-phosphate. Protein N(pi)-phospho-L-histidine + D-Mannose <=> Protein histidine + D-Mannose 6-phosphate (R02630, EC 2.7.1.191). Catalysed by mannose PTS system EIIA component: Hden_2302.

## Modules complete in this genome
  UDP-Glc biosynthesis, Glc => UDP-Glc (M00549)
  UDP-GlcNAc biosynthesis, prokaryotes, Fru-6P => UDP-GlcNAc (M00909)
  UDP-MurNAc biosynthesis, Fru-6P => UDP-MurNAc (M00995)
  UDP-GlcA/GalA biosynthesis, UDP-Glc => UDP-GlcA => UDP-GalA (M00999)
  GDP-Man biosynthesis, Fru-6P => GDP-Man (M01000)
